Protein biosynthesis > ribosome biogenesis > large ribosomal subunit (LSU) > LSU proteome > component RPL9
Oryza sativa Kitaake, MapMan bin assignment (PLAZA 5.0)

Identifier: 17.1.2.1.8
Parent bin: Protein biosynthesis > ribosome biogenesis > large ribosomal subunit (LSU) > LSU proteome

Genes assigned to this bin (2):
- OsKitaake02g003300
- OsKitaake09g144800
